A KEGG organism pathway
Organism: Janthinobacterium rivuli (Prokaryotes > Bacteria > Betaproteobacteria > Janthinobacterium)
Derived from the reference map by orthology, which does not show that the pathway is active here.

Reaction sequence 1 (genes listed for only part of it):
1. Phenylacetic acid => Phenylacetyl-CoA. ATP + Phenylacetic acid + CoA <=> AMP + Diphosphate + Phenylacetyl-CoA (R02539, EC 6.2.1.30). Catalysed by phenylacetate-CoA ligase: paaF (P9875_26750).
2. Phenylacetyl-CoA => 2-(1,2-Epoxy-1,2-dihydrophenyl)acetyl-CoA. Phenylacetyl-CoA + Oxygen + NADPH + H+ <=> 2-(1,2-Epoxy-1,2-dihydrophenyl)acetyl-CoA + H2O + NADP+ (R09838, EC 1.14.13.149). Catalysed by ring-1,2-phenylacetyl-CoA epoxidase subunit PaaA: paaA (P9875_26790); ring-1,2-phenylacetyl-CoA epoxidase subunit PaaB: paaB (P9875_26785); ring-1,2-phenylacetyl-CoA epoxidase subunit PaaC: paaC (P9875_26780); ring-1,2-phenylacetyl-CoA epoxidase subunit PaaD: paaJ (P9875_26775); ring-1,2-phenylacetyl-CoA epoxidase subunit PaaE: paaK (P9875_26770).
3. 2-(1,2-Epoxy-1,2-dihydrophenyl)acetyl-CoA <=> 2-Oxepin-2(3H)-ylideneacetyl-CoA (R09837, EC 5.3.3.18). Catalysed by 2-(1,2-epoxy-1,2-dihydrophenyl)acetyl-CoA isomerase: paaG (P9875_26765).
4. 2-Oxepin-2(3H)-ylideneacetyl-CoA => 3-Oxo-5,6-dehydrosuberyl-CoA semialdehyde. 2-Oxepin-2(3H)-ylideneacetyl-CoA + H2O <=> 3-Oxo-5,6-dehydrosuberyl-CoA semialdehyde (R09836, EC 3.3.2.12). Catalysed by oxepin-CoA hydrolase / 3-oxo-5,6-dehydrosuberyl-CoA semialdehyde dehydrogenase: paaZ (P9875_26710).
5. 3-Oxo-5,6-dehydrosuberyl-CoA semialdehyde => 3-Oxo-5,6-dehydrosuberyl-CoA. 3-Oxo-5,6-dehydrosuberyl-CoA semialdehyde + NADP+ + H2O <=> 3-Oxo-5,6-dehydrosuberyl-CoA + NADPH + H+ (R09820, EC 1.2.1.91). Catalysed by oxepin-CoA hydrolase / 3-oxo-5,6-dehydrosuberyl-CoA semialdehyde dehydrogenase: paaZ.
6. 3-Oxo-5,6-dehydrosuberyl-CoA => 5-Carboxy-2-pentenoyl-CoA. 3-Oxo-5,6-dehydrosuberyl-CoA + CoA <=> 5-Carboxy-2-pentenoyl-CoA + Acetyl-CoA (R09839, EC 2.3.1.223). Catalysed by 2-(1,2-epoxy-1,2-dihydrophenyl)acetyl-CoA isomerase: paaG.
7. 5-Carboxy-2-pentenoyl-CoA => (3S)-3-Hydroxyadipyl-CoA. Reaction R06942. No gene is listed for this step.
8. (3S)-3-Hydroxyadipyl-CoA => 3-Oxoadipyl-CoA. (3S)-3-Hydroxyadipyl-CoA + NAD+ <=> 3-Oxoadipyl-CoA + NADH + H+ (R06941, EC 1.1.1.157). Catalysed by 3-hydroxybutyryl-CoA dehydrogenase: paaC (P9875_26760).
9. 3-Oxoadipyl-CoA => Succinyl-CoA. Reaction R00829. No gene is listed for this step.

Further reactions:
trans-3-Hydroxycinnamate => trans-2,3-Dihydroxycinnamate. trans-3-Hydroxycinnamate + Oxygen + NADH + H+ <=> trans-2,3-Dihydroxycinnamate + H2O + NAD+ (R06787, EC 1.14.13.127). Catalysed by 3-(3-hydroxy-phenyl)propionate hydroxylase: P9875_17165.
3-(3-Hydroxyphenyl)propanoic acid => 3-(2,3-Dihydroxyphenyl)propanoate. 3-(3-Hydroxyphenyl)propanoic acid + Oxygen + NADH + H+ <=> 3-(2,3-Dihydroxyphenyl)propanoate + H2O + NAD+ (R06786, EC 1.14.13.127). Catalysed by 3-(3-hydroxy-phenyl)propionate hydroxylase: P9875_17165.
Phenylacetyl-CoA => Phenylacetic acid. Phenylacetyl-CoA + H2O <=> Phenylacetic acid + CoA (R09840, EC 3.1.2.-). Catalysed by acyl-CoA thioesterase: paaI (P9875_26755).
Phenylpyruvate <=> L-Phenylalanine. L-Phenylalanine + 2-Oxoglutarate <=> Phenylpyruvate + L-Glutamate (R00694, EC 2.6.1.57, 2.6.1.9). Catalysed by histidinol-phosphate aminotransferase: hisC (P9875_00580), hisC (P9875_08110), hisC (P9875_10720); aromatic-amino-acid transaminase: P9875_21835.
D-Phenylalanine => Phenylpyruvate. D-Phenylalanine + H2O + Quinone <=> Phenylpyruvate + Ammonia + Hydroquinone (R01374, EC 1.4.5.1). Catalysed by D-amino-acid dehydrogenase: P9875_00970, P9875_07660, P9875_10740, P9875_19875.
Phenylpyruvate => 2-Hydroxyphenylacetate. Phenylpyruvate + Oxygen <=> 2-Hydroxyphenylacetate + CO2 (R01372, EC 1.13.11.27). Catalysed by 4-hydroxyphenylpyruvate dioxygenase: hppD (P9875_02800).
2-Phenylacetamide => Phenylacetic acid. 2-Phenylacetamide + H2O <=> Phenylacetic acid + Ammonia (R02540, EC 3.5.1.4). Catalysed by amidase: P9875_11255, P9875_16075.

This pathway is Phenylalanine metabolism - Janthinobacterium rivuli.
KEGG pathway jri00360
Class: Metabolism > Amino acid metabolism
